Organism: Avicennia marina
Source: MapMan bin assignment (PLAZA 5.0)

Component ALY (2):
MSTRG.21805, MSTRG.3934

Component LIN52-like (3):
MSTRG.16955 MSTRG.22102 MSTRG.24495

Component TCX5/6 (3):
MSTRG.11707, MSTRG.19575, MSTRG.6010

E2F-DP dimer (5):
MSTRG.12382, MSTRG.17687, MSTRG.18784, MSTRG.26160, MSTRG.5907

MapMan bin: Cell cycle organisation > cell cycle control > regulation > MuvB/DREAM regulatory complexes
Identifier: 13.1.2.1
Parent bin: Cell cycle organisation > cell cycle control > regulation
Child terms with annotated genes: Cell cycle organisation > cell cycle control > regulation > MuvB/DREAM regulatory complexes > component ALY (2); Cell cycle organisation > cell cycle control > regulation > MuvB/DREAM regulatory complexes > component LIN52-like (3); Cell cycle organisation > cell cycle control > regulation > MuvB/DREAM regulatory complexes > component TCX5/6 (3); Cell cycle organisation > cell cycle control > regulation > MuvB/DREAM regulatory complexes > E2F-DP dimer (5)
